Thiamine metabolism in Enterococcus faecalis ERR2221313
Subsystem of AGORA2 Enterococcus faecalis ERR2221313, a genome-scale metabolic model of Enterococcus faecalis ERR2221313, version 2.01. It holds 7 reactions and 7 genes.

1. thiazole phosphate synthesis (THZPSN)
   ATP + L-cysteine + 1-deoxy-D-xylulose 5-phosphate + L-tyrosine → 4-Hydroxy-benzyl alcohol + 4-Methyl-5-(2-phosphoethyl)-thiazole + L-alanine + AMP + CO2 + H2O + H+ + Diphosphate  (cytosol)
   Genes: unknown genes and (ERR2221313.contigs.RAST.CDS.1269 or ERR2221313.contigs.RAST.CDS.1615)

2. thiamine-phosphate diphosphorylase (TMPPP), EC 2.5.1.3
   2-Methyl-4-amino-5-hydroxymethylpyrimidine diphosphate + 4-Methyl-5-(2-phosphoethyl)-thiazole + H+ → Diphosphate + Thiamin monophosphate  (cytosol)
   Genes: ERR2221313.contigs.RAST.CDS.700

3. Thiamin Pyrophosphokinase (Ec 2.7.6.2) (TMDPK)
   ATP + Thiamin → AMP + H+ + Thiamine diphosphate  (cytosol)
   Genes: ERR2221313.contigs.RAST.CDS.2098

4. thiaminase (TMN), EC 3.5.99.2
   H2O + Thiamin → 4-Amino-5-hydroxymethyl-2-methylpyrimidine + 4-Methyl-5-(2-hydroxyethyl)-thiazole + H+  (cytosol)
   Genes: ERR2221313.contigs.RAST.CDS.709

5. hydroxymethylpyrimidine kinase (ATP) (HMPK1), EC 2.7.1.49
   4-Amino-5-hydroxymethyl-2-methylpyrimidine + ATP → 4-Amino-2-methyl-5-phosphomethylpyrimidine + ADP + H+  (cytosol)
   Genes: ERR2221313.contigs.RAST.CDS.701

6. phosphomethylpyrimidine kinase (PMPK), EC 2.7.4.7
   4-Amino-2-methyl-5-phosphomethylpyrimidine + ATP → 2-Methyl-4-amino-5-hydroxymethylpyrimidine diphosphate + ADP  (cytosol)
   Genes: ERR2221313.contigs.RAST.CDS.701

7. hydroxyethylthiazole kinase (HETZK), EC 2.7.1.50
   4-Methyl-5-(2-hydroxyethyl)-thiazole + ATP → 4-Methyl-5-(2-phosphoethyl)-thiazole + ADP + H+  (cytosol)
   Genes: ERR2221313.contigs.RAST.CDS.699

Genes: ERR2221313.contigs.RAST.CDS.699, ERR2221313.contigs.RAST.CDS.701, ERR2221313.contigs.RAST.CDS.1269, ERR2221313.contigs.RAST.CDS.1615, ERR2221313.contigs.RAST.CDS.2098, ERR2221313.contigs.RAST.CDS.709, ERR2221313.contigs.RAST.CDS.700